AGORA2 Lactobacillus vaginalis ERR2221166: Lysine metabolism
Organism: Lactobacillus vaginalis ERR2221166
7 reactions and 5 genes.
Reactions are grouped by the subsystem they have in other AGORA2 strains.

- 2-Oxoglutarate + N6-Acetyl-LL-2,6-diaminoheptanedioate <=> N Acetyl L 2 amino 6 oxopimelate + L-glutamate in the cytoplasm. Acetyl-L,L-diaminopimelate aminotransferase (EC 2.6.1.-), encoded by ERR2221166.contigs.RAST.CDS.182 or ERR2221166.contigs.RAST.CDS.1703.
- H2O + N6-Acetyl-LL-2,6-diaminoheptanedioate => LL-2,6-Diaminoheptanedioate + Acetate in the cytoplasm. N-acetyl-L,L-diaminopimelate deacetylase irreversible, encoded by ERR2221166.contigs.RAST.CDS.185.
- LL-2,6-Diaminoheptanedioate <=> meso-2,6-Diaminoheptanedioate in the cytoplasm. diaminopimelate epimerase (EC 5.1.1.7), encoded by ERR2221166.contigs.RAST.CDS.190.
- meso-2,6-Diaminoheptanedioate + H+ => CO2 + L-lysine in the cytoplasm. diaminopimelate decarboxylase (EC 4.1.1.20), encoded by ERR2221166.contigs.RAST.CDS.187.
- L-Aspartate 4-semialdehyde + Pyruvate => 2,3-Dihydrodipicolinate + 2 H2O + H+ in the cytoplasm. dihydrodipicolinate synthase (EC 4.3.3.7), no gene assigned.
- 2,3-Dihydrodipicolinate + H+ + NADPH <=> NADP+ + 2,3,4,5-Tetrahydrodipicolinate in the cytoplasm. Dihydrodipicolinate reductase (NADPH), reversible (EC 1.3.1.26), no gene assigned.
- L-2-Amino-6-oxopimelate => H2O + H+ + 2,3,4,5-Tetrahydrodipicolinate in the cytoplasm. L-2-Amino-6-oxopimelate conversion to 2,3,4,5-Tetrahydrodipicolinate (spontaneous), no gene assigned.